# Riboflavin metabolism - Corvus cornix (hooded crow)
KEGG pathway ccw00740
Organism: Corvus cornix (hooded crow) (Eukaryotes > Animals > Birds > Passeriformes)
Derived from the reference map by orthology, which does not show that the pathway is active here.
Class: Metabolism > Metabolism of cofactors and vitamins

## Reactions
* Riboflavin => FMN. ATP + Riboflavin <=> ADP + FMN (R00549, EC 2.7.1.26). Catalysed by riboflavin kinase: RFK (104691985).
* FMN => Riboflavin. FMN + H2O <=> Riboflavin + Orthophosphate (R00548, EC 3.1.3.2). Catalysed by low molecular weight phosphotyrosine protein phosphatase: ACP1 (104694505); lysosomal acid phosphatase: ACP2 (104697936).
* FAD => FMN. FAD + H2O <=> AMP + FMN (R00160, EC 3.6.1.9). Catalysed by ectonucleotide pyrophosphatase/phosphodiesterase family member 1/3: 104690600, 104690606.
